A KEGG organism pathway
Organism: Chitinophaga oryzae (Prokaryotes > Bacteria > Bacteroidota > Chitinophaga)
Genes are placed on KEGG's reference pathway by orthology. The organism may not use every step.

[Reaction sequence 1]
1. L-Arginine => Agmatine. L-Arginine <=> Agmatine + CO2 (R00566, EC 4.1.1.19). Catalysed by arginine decarboxylase: HF329_16075.
2. Agmatine => Putrescine. Agmatine + H2O <=> Putrescine + Urea (R01157, EC 3.5.3.11). Catalysed by agmatinase: HF329_02725.
3. New starting compound: S-Adenosyl-L-methionine => S-Adenosylmethioninamine. S-Adenosyl-L-methionine + H+ <=> S-Adenosylmethioninamine + CO2 (R00178, EC 4.1.1.50). Catalysed by S-adenosylmethionine decarboxylase: HF329_32930.
4. S-Adenosylmethioninamine + Putrescine => Spermidine. S-Adenosylmethioninamine + Putrescine <=> 5'-Methylthioadenosine + Spermidine (R01920, EC 2.5.1.16). Catalysed by spermidine synthase: HF329_32950.

[Reaction sequence 2]
1. L-Ornithine <=> L-Glutamate 5-semialdehyde. L-Ornithine + 2-Oxoglutarate <=> L-Glutamate 5-semialdehyde + L-Glutamate (R00667, EC 2.6.1.13). Catalysed by ornithine--oxo-acid transaminase: rocD (HF329_07675).
2. L-Glutamate 5-semialdehyde <=> (S)-1-Pyrroline-5-carboxylate. L-Glutamate 5-semialdehyde <=> (S)-1-Pyrroline-5-carboxylate + H2O (R03314). Non-enzymatic.
3. (S)-1-Pyrroline-5-carboxylate <=> L-Proline. L-Proline + NAD+ <=> (S)-1-Pyrroline-5-carboxylate + NADH + H+ (R01248, EC 1.5.1.2). Catalysed by pyrroline-5-carboxylate reductase: proC (HF329_25770). Alternatively: L-Proline + NADP+ <=> (S)-1-Pyrroline-5-carboxylate + NADPH + H+ (R01251, EC 1.5.1.2). Catalysed by pyrroline-5-carboxylate reductase: proC.
4. L-Proline => (S)-1-Pyrroline-5-carboxylate. L-Proline + Quinone <=> (S)-1-Pyrroline-5-carboxylate + Hydroquinone (R01253, EC 1.5.5.2). Catalysed by proline dehydrogenase: HF329_32620, HF329_33135.

[Reaction sequence 3]
1. L-Glutamate => L-Glutamyl 5-phosphate. ATP + L-Glutamate <=> ADP + L-Glutamyl 5-phosphate (R00239, EC 2.7.2.11). Catalysed by glutamate 5-kinase: proB (HF329_15240).
2. L-Glutamyl 5-phosphate => L-Glutamate 5-semialdehyde. L-Glutamate 5-semialdehyde + Orthophosphate + NADP+ <=> L-Glutamyl 5-phosphate + NADPH + H+ (R03313, EC 1.2.1.41). Catalysed by glutamate-5-semialdehyde dehydrogenase: HF329_15245.
3. L-Glutamate 5-semialdehyde <=> (S)-1-Pyrroline-5-carboxylate. L-Glutamate 5-semialdehyde <=> (S)-1-Pyrroline-5-carboxylate + H2O (R03314). Non-enzymatic.
4. (S)-1-Pyrroline-5-carboxylate <=> L-Proline. Reaction R01251 (proC), as in step 3 of reaction sequence 2.

[Further reactions]
N4-Acetylaminobutanal => 4-Acetamidobutanoate. N4-Acetylaminobutanal + NAD+ + H2O <=> 4-Acetamidobutanoate + NADH + H+ (R05050, EC 1.2.1.3). Catalysed by aldehyde dehydrogenase (NAD+): HF329_26925.
L-Glutamate 5-semialdehyde => L-Glutamate. L-Glutamate 5-semialdehyde + NADP+ + H2O <=> L-Glutamate + NADPH + H+ (R13148, EC 1.2.1.88). Catalysed by 1-pyrroline-5-carboxylate dehydrogenase: pruA (HF329_07840).
L-Arginine => L-Ornithine. L-Arginine + H2O <=> L-Ornithine + Urea (R00551, EC 3.5.3.1). Catalysed by arginase: HF329_16425.
4-Aminobutyraldehyde => 4-Aminobutanoate. 4-Aminobutyraldehyde + NADP+ + H2O <=> 4-Aminobutanoate + NADPH + H+ (R01986, EC 1.2.1.3). Catalysed by aldehyde dehydrogenase (NAD+): HF329_26925.
4-Aminobutyraldehyde => 4-Aminobutanoate. 4-Aminobutyraldehyde + NAD+ + H2O <=> 4-Aminobutanoate + NADH + H+ (R02549, EC 1.2.1.3). Catalysed by aldehyde dehydrogenase (NAD+): HF329_26925.
Putrescine => N-Acetylputrescine. Acetyl-CoA + Putrescine <=> CoA + N-Acetylputrescine (R01154, EC 2.3.1.57). Catalysed by diamine N-acetyltransferase: HF329_09790.
L-Glutamate 5-semialdehyde => L-Glutamate. L-Glutamate 5-semialdehyde + NAD+ + H2O <=> L-Glutamate + NADH + H+ (R00245, EC 1.2.1.88). Catalysed by 1-pyrroline-5-carboxylate dehydrogenase: pruA.
(S)-1-Pyrroline-5-carboxylate => L-Glutamate. (S)-1-Pyrroline-5-carboxylate + NAD+ + 2 H2O <=> L-Glutamate + NADH + H+ (R00707, EC 1.2.1.88). Catalysed by 1-pyrroline-5-carboxylate dehydrogenase: pruA.
L-1-Pyrroline-3-hydroxy-5-carboxylate => Hydroxyproline. Hydroxyproline + NAD+ <=> L-1-Pyrroline-3-hydroxy-5-carboxylate + NADH + H+ (R03291, EC 1.5.1.2). Catalysed by pyrroline-5-carboxylate reductase: proC.
L-1-Pyrroline-3-hydroxy-5-carboxylate => Hydroxyproline. Hydroxyproline + NADP+ <=> L-1-Pyrroline-3-hydroxy-5-carboxylate + NADPH + H+ (R03293, EC 1.5.1.2). Catalysed by pyrroline-5-carboxylate reductase: proC.
L-4-Hydroxyglutamate semialdehyde => L-erythro-4-Hydroxyglutamate. L-erythro-4-Hydroxyglutamate + NADH + H+ <=> L-4-Hydroxyglutamate semialdehyde + NAD+ + H2O (R05051, EC 1.2.1.88). Catalysed by 1-pyrroline-5-carboxylate dehydrogenase: pruA.
L-erythro-4-Hydroxyglutamate => (4R)-4-Hydroxy-2-oxoglutarate. L-erythro-4-Hydroxyglutamate + 2-Oxoglutarate <=> (4R)-4-Hydroxy-2-oxoglutarate + L-Glutamate (R05052, EC 2.6.1.1). Catalysed by aspartate aminotransferase: HF329_16245, HF329_20730, HF329_26005.
L-1-Pyrroline-3-hydroxy-5-carboxylate => L-erythro-4-Hydroxyglutamate. L-1-Pyrroline-3-hydroxy-5-carboxylate + NAD+ + 2 H2O <=> L-erythro-4-Hydroxyglutamate + NADH + H+ (R04444, EC 1.2.1.88). Catalysed by 1-pyrroline-5-carboxylate dehydrogenase: pruA.
L-1-Pyrroline-3-hydroxy-5-carboxylate => L-erythro-4-Hydroxyglutamate. L-1-Pyrroline-3-hydroxy-5-carboxylate + NADP+ + 2 H2O <=> L-erythro-4-Hydroxyglutamate + NADPH + H+ (R04445, EC 1.2.1.88). Catalysed by 1-pyrroline-5-carboxylate dehydrogenase: pruA.
Peptide => L-Proline. Peptide + H2O <=> L-Proline + Peptide (R00135, EC 3.4.11.5). Catalysed by proline iminopeptidase: HF329_12250.

The pathway described above: Arginine and proline metabolism - Chitinophaga oryzae
KEGG pathway coy00330
Class: Metabolism > Amino acid metabolism

[Modules complete in this genome]
Polyamine biosynthesis, arginine => agmatine => putrescine => spermidine (M00133)
Proline biosynthesis, glutamate => proline (M00015)
Proline degradation, proline => glutamate (M00970)
Proline metabolism (M00972)
